Organism: Arabidopsis thaliana
Source: MapMan bin assignment (MapMan store resource 532)

Genes assigned to this bin (1):
- RPC14 (RNApolymerase 14 kDa subunit)

MapMan bin: RNA biosynthesis > DNA-dependent RNA polymerase complexes > RNA polymerase III complex > subunit NRPC11
Identifier: 15.1.3.8
Parent bin: RNA biosynthesis > DNA-dependent RNA polymerase complexes > RNA polymerase III complex
